Organism: Pestalotiopsis fici W106-1. Proteins placed by automatic annotation (unreviewed entries).

Sub-pathway: CDP-diacylglycerol from sn-glycerol 3-phosphate
Step 3 of 3: phosphatidate cytidylyltransferase (EC 2.7.7.41). Genes: PFICI_12902 (W3WQ17)
  a 1,2-diacyl-sn-glycero-3-phosphate + CTP + H(+) = a CDP-1,2-diacyl-sn-glycerol + diphosphate [RHEA:16229]

Not placed at a step:
Other members. Genes: PFICI_04783 (W3XBV2)

Pathway: CDP-diacylglycerol biosynthesis (phospholipid metabolism) in Pestalotiopsis fici W106-1.
